RNA processing > RNA surveillance > mRNA deadenylation-dependent decay > mRNA deadenylation > poly(A)-specific ribonuclease (PARN)
Trifolium pratense, MapMan bin assignment (PLAZA 5.0)

Identifier: 16.4.2.1.1
Parent bin: RNA processing > RNA surveillance > mRNA deadenylation-dependent decay > mRNA deadenylation

Genes assigned to this bin (1):
- TPR.G24133
